16S rRNA modification in Gluconacetobacter diazotrophicus PA1 5 ATCC 49037

Genome GCF_000021325.1 (Alphaproteobacteria); 11 of 16 orthologous groups present.

- RsmA, 16S rRNA A1518 and A1519 N6-dimethyltransferase RsmA/KsgA/DIM1 (COG0030; EC 2.1.1.182): GDIA_RS15250 (WP_012227811.1, 275 aa)
  adenosine(1518)/adenosine(1519) in 16S rRNA + 4 S-adenosyl-L-methionine = N(6)-dimethyladenosine(1518)/N(6)-dimethyladenosine(1519) in 16S rRNA + 4 S-adenosyl-L-homocysteine + 4 H(+)
- RsmB, 16S rRNA C967 or C1407 C5-methylase, RsmB/RsmF family (COG0144; EC 2.1.1.176): GDIA_RS00215 (WP_012552935.1, 429 aa), GDIA_RS03080 (WP_012553250.1, 438 aa)
  cytidine(967) in 16S rRNA + S-adenosyl-L-methionine = 5-methylcytidine(967) in 16S rRNA + S-adenosyl-L-homocysteine + H(+)
- RsmD, 16S rRNA G966 N2-methylase RsmD (COG0742; EC 2.1.1.171): GDIA_RS10125 (WP_012224529.1, 197 aa)
  guanosine(966) in 16S rRNA + S-adenosyl-L-methionine = N(2)-methylguanosine(966) in 16S rRNA + S-adenosyl-L-homocysteine + H(+)
- RsmE, 16S rRNA U1498 N3-methylase RsmE (COG1385; EC 2.1.1.193): GDIA_RS15600 (WP_012554760.1, 250 aa)
  uridine(1498) in 16S rRNA + S-adenosyl-L-methionine = N(3)-methyluridine(1498) in 16S rRNA + S-adenosyl-L-homocysteine + H(+)
- RsmG, 16S rRNA G527 N7-methylase RsmG (COG0357; EC 2.1.1.170): GDIA_RS09775 (WP_012224367.1, 210 aa)
  guanosine(527) in 16S rRNA + S-adenosyl-L-methionine = N(7)-methylguanosine(527) in 16S rRNA + S-adenosyl-L-homocysteine
- RmsH, 16S rRNA C1402 N4-methylase RsmH (COG0275; EC 2.1.1.199): GDIA_RS15945 (WP_012227587.1, 338 aa)
  cytidine(1402) in 16S rRNA + S-adenosyl-L-methionine = N(4)-methylcytidine(1402) in 16S rRNA + S-adenosyl-L-homocysteine + H(+)
- RsmI, 16S rRNA C1402 (ribose-2'-O) methylase RsmI (COG0313; EC 2.1.1.198): GDIA_RS15620 (WP_049762953.1, 305 aa)
  cytidine(1402) in 16S rRNA + S-adenosyl-L-methionine = 2'-O-methylcytidine(1402) in 16S rRNA + S-adenosyl-L-homocysteine + H(+)
- RimM, 16S rRNA maturation factor RimM (COG0806): GDIA_RS16450 (WP_012554862.1, 188 aa)
- RsuA, 16S rRNA U516 or 23S rRNA U2605 pseudouridylate synthase RsuA (COG1187; EC 5.4.99.19): GDIA_RS10130 (WP_012224530.1, 264 aa)
  uridine(516) in 16S rRNA = pseudouridine(516) in 16S rRNA
- YbeY, 16S rRNA maturation RNase YbeY (COG0319): GDIA_RS00350 (WP_012552947.1, 202 aa)
- RlmE, 16S rRNA U1369 methylase RlmE/FtsJ (COG0293): GDIA_RS00470 (WP_012225427.1, 264 aa)
Not found in this genome: RsmC (COG2813), IMP4 (COG2136), Nop10 (COG2260), Tsr3 (COG2042), GAR1 (COG3277)
